UMP biosynthesis via de novo pathway in Frisingicoccus caecimuris

Class: Pyrimidine metabolism. Proteins placed by automatic annotation (unreviewed entries).

Sub-pathway: (S)-dihydroorotate from bicarbonate
Step 1 of 3: carbamoyl-phosphate synthase (glutamine-hydrolyzing) (EC 6.3.5.5); glutaminase (EC 3.5.1.2). Genes: carA (EV212_11829, A0A4R2LCS3)
  hydrogencarbonate + L-glutamine + 2 ATP + H2O = carbamoyl phosphate + L-glutamate + 2 ADP + phosphate + 2 H(+) [RHEA:18633]
  L-glutamine + H2O = L-glutamate + NH4(+) [RHEA:15889]
Step 1 of 3: carbamoyl-phosphate synthase (glutamine-hydrolyzing) (EC 6.3.5.5); carbamoyl-phosphate synthase (ammonia) (EC 6.3.4.16). Genes: EV212_10574 (A0A4R2LBC8), carB (EV212_11828, A0A4R2LRF1)
  hydrogencarbonate + L-glutamine + 2 ATP + H2O = carbamoyl phosphate + L-glutamate + 2 ADP + phosphate + 2 H(+) [RHEA:18633]
  hydrogencarbonate + NH4(+) + 2 ATP = carbamoyl phosphate + 2 ADP + phosphate + 2 H(+) [RHEA:18029]
Step 2 of 3: aspartate carbamoyltransferase (EC 2.1.3.2). Genes: pyrB (EV212_101445, A0A4R2LEU8)
  carbamoyl phosphate + L-aspartate = N-carbamoyl-L-aspartate + phosphate + H(+) [RHEA:20013]
Step 3 of 3: dihydroorotase (EC 3.5.2.3). Genes: pyrC (EV212_102176, A0A4R2LZ89)
  (S)-dihydroorotate + H2O = N-carbamoyl-L-aspartate + H(+) [RHEA:24296]

Sub-pathway: orotate from (S)-dihydroorotate (NAD(+) route)
Step 1 of 1: dihydroorotate dehydrogenase (NAD(+)) (EC 1.3.1.14). Genes: pyrD (EV212_11343, A0A4R2L731), pyrD (EV212_10910, A0A4R2LB08)
  (S)-dihydroorotate + NAD(+) = orotate + NADH + H(+) [RHEA:13513]
  (S)-dihydroorotate + A = orotate + AH2 [RHEA:18073]

Sub-pathway: UMP from orotate
Step 1 of 2: orotate phosphoribosyltransferase (EC 2.4.2.10). Genes: pyrE (EV212_11345, A0A4R2L945)
  orotidine 5'-phosphate + diphosphate = orotate + 5-phospho-alpha-D-ribose 1-diphosphate [RHEA:10380]
Step 2 of 2: orotidine-5'-phosphate decarboxylase (EC 4.1.1.23). Genes: pyrF (EV212_11341, A0A4R2LEW2)
  orotidine 5'-phosphate + H(+) = UMP + CO2 [RHEA:11596]

Not placed at a step:
Other members. Genes: pyrK (EV212_10911, A0A4R2LA29), pyrK (EV212_11342, A0A4V2SDF7)
